# Multi-process regulation > calcium-dependent signalling > calcium sensor and kinase (CCaMK)

Organism: Davidia involucrata
Source: MapMan bin assignment (PLAZA 5.0)

Genes assigned to this bin (1):
- Dinv02047

Identifier: 27.7.5
Parent bin: Multi-process regulation > calcium-dependent signalling
